L-threonine biosynthesis in Ruminiclostridium hungatei

Class: Amino-acid biosynthesis. Proteins placed by automatic annotation (unreviewed entries).

Sub-pathway: L-threonine from L-aspartate
Step 1 of 5: aspartate kinase (EC 2.7.2.4). Genes: yclM (CLHUN_28870, A0A1V4SGX5)
  L-aspartate + ATP = 4-phospho-L-aspartate + ADP [RHEA:23776]
Step 3 of 5: homoserine dehydrogenase (EC 1.1.1.3). Genes: hom (CLHUN_19360, A0A1V4SLK3)
  L-homoserine + NADP(+) = L-aspartate 4-semialdehyde + NADPH + H(+) [RHEA:15761]
